Pathway: Porphyrin metabolism - Salinimicrobium sp. 3283s
KEGG pathway sazs00860
Organism: Salinimicrobium sp. 3283s (Prokaryotes > Bacteria > Bacteroidota > Salinimicrobium)
The steps and any description are KEGG's general ones. This genome's genes are matched to them by orthology.
Only part of this genome's gene assignments is listed here.
Class: Metabolism > Metabolism of cofactors and vitamins

[Heme biosynthesis, plants and bacteria, glutamate => heme (module M00121, complete in this genome)]
(1) L-Glutamate => L-Glutamyl-tRNA(Glu). tRNA(Glu) + L-Glutamate + ATP <=> L-Glutamyl-tRNA(Glu) + Diphosphate + AMP (R05578, EC 6.1.1.17). Catalysed by glutamyl-tRNA synthetase: gltX (VS868_07070).
(2) L-Glutamyl-tRNA(Glu) => (S)-4-Amino-5-oxopentanoate. L-Glutamyl-tRNA(Glu) + NADPH + H+ <=> (S)-4-Amino-5-oxopentanoate + tRNA(Glu) + NADP+ (R04109, EC 1.2.1.70). Catalysed by glutamyl-tRNA reductase: hemA (VS868_07545).
(3) (S)-4-Amino-5-oxopentanoate => 5-Aminolevulinate. 5-Aminolevulinate <=> (S)-4-Amino-5-oxopentanoate (R02272, EC 5.4.3.8). Catalysed by glutamate-1-semialdehyde 2,1-aminomutase: hemL (VS868_04250).
(4) 5-Aminolevulinate => Porphobilinogen. 2 5-Aminolevulinate <=> Porphobilinogen + 2 H2O (R00036, EC 4.2.1.24). Catalysed by porphobilinogen synthase: hemB (VS868_07505).
(5) Porphobilinogen => Hydroxymethylbilane. 4 Porphobilinogen + H2O <=> Hydroxymethylbilane + 4 Ammonia (R00084, EC 2.5.1.61). Catalysed by hydroxymethylbilane synthase: hemC (VS868_07540).
(6) Hydroxymethylbilane => Uroporphyrinogen III. Reaction R03165.
(7) Uroporphyrinogen III => Coproporphyrinogen III. Uroporphyrinogen III <=> Coproporphyrinogen III + 4 CO2 (R03197, EC 4.1.1.37). Catalysed by uroporphyrinogen decarboxylase: hemE (VS868_07525).
(8) Coproporphyrinogen III => Protoporphyrinogen IX. Coproporphyrinogen III + Oxygen <=> Protoporphyrinogen IX + 2 CO2 + 2 H2O (R03220, EC 1.3.3.3). Catalysed by coproporphyrinogen III oxidase: hemF (VS868_07515). Alternatively: Coproporphyrinogen III + 2 S-Adenosyl-L-methionine <=> Protoporphyrinogen IX + 2 CO2 + 2 L-Methionine + 2 5'-Deoxyadenosine (R06895, EC 1.3.98.3). Catalysed by oxygen-independent coproporphyrinogen III oxidase: hemN (VS868_09105).
(9) Protoporphyrinogen IX => Protoporphyrin. Protoporphyrinogen IX + 3 Quinone <=> Protoporphyrin + 3 Hydroquinone (R09489, EC 1.3.5.3). Catalysed by menaquinone-dependent protoporphyrinogen oxidase: hemG (VS868_11610).
(10) Protoporphyrin => Heme. Protoporphyrin + Fe2+ <=> Heme + 2 H+ (R00310, EC 4.98.1.1). Catalysed by protoporphyrin/coproporphyrin ferrochelatase: hemH (VS868_07555).

[Further reactions]
- Uroporphyrinogen III => Precorrin 2. 2 S-Adenosyl-L-methionine + Uroporphyrinogen III <=> 2 S-Adenosyl-L-homocysteine + Precorrin 2 (R03194, EC 2.1.1.107). Catalysed by uroporphyrin-III C-methyltransferase: cobA (VS868_03920).
- Coproporphyrin III => Fe-coproporphyrin III. Fe-coproporphyrin III + 2 H+ <=> Coproporphyrin III + Fe2+ (R11329, EC 4.99.1.9). Catalysed by protoporphyrin/coproporphyrin ferrochelatase: hemH.
- Uroporphyrinogen I => Coproporphyrinogen I. Uroporphyrinogen I <=> Coproporphyrinogen I + 4 CO2 (R04972, EC 4.1.1.37). Catalysed by uroporphyrinogen decarboxylase: hemE.
- Heme => Heme O. Heme + H2O + trans,trans-Farnesyl diphosphate <=> Heme O + Diphosphate (R07411, EC 2.5.1.141). Catalysed by heme o synthase: cyoE (VS868_05080).
- Heme O => Heme A. Heme O + H2O + 2 Acceptor <=> Heme A + 2 Reduced acceptor (R07412, EC 1.17.99.9). Catalysed by heme a synthase: VS868_13330.

[Modules complete in this genome]
- Heme biosynthesis, plants and bacteria, glutamate => heme (M00121)
